Protein processing in endoplasmic reticulum - Pyrus x bretschneideri (Chinese white pear)
KEGG pathway pxb04141
Organism: Pyrus x bretschneideri (Chinese white pear) (Eukaryotes > Plants > Eudicots > Rose family)
Genes are placed on KEGG's reference pathway by orthology. The organism may not use every step.
Class: Genetic Information Processing > Folding, sorting and degradation

The endoplasmic reticulum (ER) is a subcellular organelle where proteins are folded with the help of lumenal chaperones. Newly synthesized peptides enter the ER via the sec61 pore and are glycosylated. Correctly folded proteins are packaged into transport vesicles that shuttle them to the Golgi complex. Misfolded proteins are retained within the ER lumen in complex with molecular chaperones. Proteins that are terminally misfolded bind to BiP and are directed toward degradation through the proteasome in a process called ER-associated degradation (ERAD). Accumulation of misfolded proteins in the ER causes ER stress and activates a signaling pathway called the unfolded protein response (UPR). In certain severe situations, however, the protective mechanisms activated by the UPR are not sufficient to restore normal ER function and cells die by apoptosis.

Interactions and regulation (reference wiring, genes placed by orthology)
* Key: -> activation, -| inhibition, => induced expression, =| repressed expression, --- binding, -+- dissociation, ..> indirect effect, -/- lost interaction, ... state change.
* 103928462 [SEC13] group (103928462 [SEC13], 103944828 [SEC13], 103966624 [SEC13], 103942791 [SEC13], 103945535 [SEC31], 103957619 [SEC31]) --- 103940580 [SEC23] group (103940580 [SEC23], 103951649 [SEC23], 103928339 [SEC23], 103962901 [SEC23], 103965016 [SEC23], 103962593 [SEC23], 103966693 [SEC23], 103942629 [SEC24], 103952220 [SEC24], 103943144 [SEC24], 103928241 [SEC24], 103955325 [SEC24], 103955329 [SEC24], 103966045 [SEC24], 103956602 [SEC24], 103955866 [SEC24]); 103941731 [SAR1] group (103941731 [SAR1], 103930569 [SAR1], 103940494 [SAR1], 103940495 [SAR1], 103932006 [SAR1], 103962305 [SAR1], 103959322 [SAR1], 103959323 [SAR1], 103967165 [SAR1])
* 103943012 [PREB] group (103943012 [PREB], 103951698 [PREB], 103931869 [PREB], 103962807 [PREB], 103962777 [PREB]) -> 103941731 [SAR1] group
* 103951303 [ERO1L] -> 103927850 [PDIA1] group (103927850 [PDIA1], 103942621 [PDIA1], 103952581 [PDIA1], 103937287 [PDIA1], 103930424 [PDIA1], 103930453 [PDIA1], 103967953 [PDIA1], 103956775 [PDIA1], 103930571 [PDIA6], 103942850 [PDIA6], 103955002 [PDIA6], 103962302 [PDIA6])
* 103951454 [BCAP31] group (103951454 [BCAP31], 103949437 [BCAP31], 103948199 [BCAP31], 103944549 [BCAP31], 103938808 [BCAP31], 103927689 [BCAP31], 103961070 [BCAP31], 103960012 [BCAP31]) --- the complex of 103966226 [SSR1] group (103966226 [SSR1], 103966227 [SSR1], 103966228 [SSR1], 103966229 [SSR1], 103936092 [SSR2], 103966569 [SSR2]) + 103926870 [SEC61A] group (103926870 [SEC61A], 103944055 [SEC61A], 103934872 [SEC61A], 103927827 [SEC61B], 103930622 [SEC61B], 103935143 [SEC61B], 103957358 [SEC61B], 103936028 [SEC61G], 103962478 [SEC61G], 103967438 [SEC61G])
* 103929929 [UBXN1_4] group (103929929 [UBXN1_4], 103963468 [UBXN1_4], 103955246 [UBXN1_4], 103953623 [UBXN1_4], 103943065 [UBXN6], 103948217 [NSFL1C], 103947355 [NSFL1C], 103954967 [NSFL1C]) --- 103947695 [VCP] group (103947695 [VCP], 103927454 [VCP], 103965472 [VCP], 103964823 [VCP], 103952984 [VCP])
* 103938783 [NPLOC4] --- 103947695 [VCP] group; 103937083 [UFD1] group (103937083 [UFD1], 103943908 [UFD1], 103954283 [UFD1], 103966942 [UFD1], 103964680 [UFD1])

Genes
* 103926870: protein transport protein Sec61 subunit alpha-like [K10956]
* 103944055: protein transport protein Sec61 subunit alpha-like [K10956]
* 103934872: protein transport protein Sec61 subunit alpha-like [K10956]
* 103927827: protein transport protein Sec61 subunit beta-like [K09481]
* 103930622: protein transport protein Sec61 subunit beta [K09481]
* 103935143: protein transport protein Sec61 subunit beta-like [K09481]
* 103957358: protein transport protein Sec61 subunit beta-like [K09481]
* 103936028: protein transport protein Sec61 subunit gamma [K07342]
* 103962478: protein transport protein Sec61 subunit gamma [K07342]
* 103967438: protein transport protein Sec61 subunit gamma [K07342]
* 103935641: uncharacterized protein LOC103935641 [K12275]
* 103955929: uncharacterized protein LOC103955929 [K12275]
* 103963814: uncharacterized protein LOC103963814 [K12275]
* 103958205: dnaJ protein ERDJ2A-like [K09540]
* 103964339: dnaJ protein ERDJ2A-like [K09540]
* 103966149: dnaJ protein ERDJ2A-like [K09540]
* 103966164: dnaJ protein ERDJ2A-like [K09540]
* 103936646: dolichyl-diphosphooligosaccharide--protein glycosyltransferase subunit 1B [K12666]
* 103952914: dolichyl-diphosphooligosaccharide--protein glycosyltransferase subunit 1A-like [K12666]
* 103961750: dolichyl-diphosphooligosaccharide--protein glycosyltransferase subunit 1A-like [K12666]
* 103928776: dolichyl-diphosphooligosaccharide--protein glycosyltransferase subunit 2-like isoform X1 [K12667]
* 103942735: dolichyl-diphosphooligosaccharide--protein glycosyltransferase subunit 2-like [K12667]
* 103958868: dolichyl-diphosphooligosaccharide--protein glycosyltransferase subunit 2-like isoform X1 [K12667]
* 103956543: dolichyl-diphosphooligosaccharide--protein glycosyltransferase subunit DAD1 [K12668]
* 103940190: dolichyl-diphosphooligosaccharide--protein glycosyltransferase 48 kDa subunit-like [K12670]
* 103934696: dolichyl-diphosphooligosaccharide--protein glycosyltransferase 48 kDa subunit-like [K12670]
* 103964412: dolichyl-diphosphooligosaccharide--protein glycosyltransferase 48 kDa subunit-like [K12670]
* 103963172: dolichyl-diphosphooligosaccharide--protein glycosyltransferase 48 kDa subunit-like [K12670]
* 103946853: dolichyl-diphosphooligosaccharide--protein glycosyltransferase subunit STT3B [K07151; EC 2.4.99.18]
* 103943889: dolichyl-diphosphooligosaccharide--protein glycosyltransferase subunit STT3A [K07151; EC 2.4.99.18]
* 103933016: probable dolichyl-diphosphooligosaccharide--protein glycosyltransferase subunit 3B isoform X1 [K19478]
* 103948137: probable dolichyl-diphosphooligosaccharide--protein glycosyltransferase subunit 3B isoform X1 [K19478]
* 103954729: probable dolichyl-diphosphooligosaccharide--protein glycosyltransferase subunit 3B [K19478]
* 103950474: oligosaccharyltransferase complex subunit ostc-like [K26501]
* 103951860: transmembrane protein 258 [K26502]
* 103943995: transmembrane protein 258 [K26502]
* 103961481: mannosyl-oligosaccharide glucosidase GCS1-like [K01228; EC 3.2.1.106]
* 103961483: mannosyl-oligosaccharide glucosidase GCS1-like isoform X1 [K01228; EC 3.2.1.106]
* 103964162: heat shock 70 kDa protein 17-like [K09486]
* 103966513: heat shock 70 kDa protein 17-like [K09486]
* 103949272: luminal-binding protein 5-like [K09490; EC 5.6.1.10]
* 103935935: luminal-binding protein 5 [K09490; EC 5.6.1.10]
* 103965366: LOW QUALITY PROTEIN: mediator of RNA polymerase II transcription subunit 37f [K09490; EC 5.6.1.10]
* 103931985: dnaJ protein ERDJ3B [K09517]
* 103967157: dnaJ protein ERDJ3B-like [K09517]
* 103934722: dnaJ protein P58IPK homolog [K09523]
* 103966030: dnaJ protein P58IPK homolog [K09523]
* 103927703: endoplasmin homolog [K09487]
* 103946600: heat shock protein 90-5, chloroplastic [K09487]
* 103955091: heat shock protein 90-6, mitochondrial [K09487]
* 103946785: probable glucan 1,3-alpha-glucosidase [K05546; EC 3.2.1.207]
* 103954100: probable glucan 1,3-alpha-glucosidase [K05546; EC 3.2.1.207]
* 103931450: glucosidase 2 subunit beta-like isoform X1 [K08288]
* 103964887: glucosidase 2 subunit beta-like [K08288]
* 103950371: calnexin homolog 1-like [K08054]
* 103950765: calnexin homolog [K08054]
* 103950778: calnexin homolog [K08054]
* 103944738: calnexin homolog 1-like [K08054]
* 103962652: calnexin homolog isoform X1 [K08054]
* 103930566: calreticulin-like [K08057]
* 103951844: calreticulin-3-like [K08057]
* 103932480: calreticulin-3-like [K08057]
* 103932466: calreticulin-3-like [K08057]
* 103933225: calreticulin-3 [K08057]
* 103962308: calreticulin [K08057]
* 103939709: mannosyl-oligosaccharide 1,2-alpha-mannosidase MNS1-like isoform X1 [K01230; EC 3.2.1.113]
* 103932616: mannosyl-oligosaccharide 1,2-alpha-mannosidase MNS1-like [K01230; EC 3.2.1.113]
* 103926814: mannosyl-oligosaccharide 1,2-alpha-mannosidase MNS1-like [K01230; EC 3.2.1.113]
* 103937765: mannosyl-oligosaccharide 1,2-alpha-mannosidase MNS1-like [K01230; EC 3.2.1.113]
* 103951272: mannosyl-oligosaccharide 1,2-alpha-mannosidase MNS3 [K23741; EC 3.2.1.209]
* 103943012: SEC12-like protein 2 isoform X1 [K14003]
* 103951698: SEC12-like protein 1 [K14003]
* 103931869: SEC12-like protein 2 isoform X1 [K14003]
* 103962807: SEC12-like protein 1 [K14003]
* 103962777: SEC12-like protein 1 [K14003]
* 103941731: small COPII coat GTPase SAR1-like [K07953; EC 3.6.5.-]
* 103930569: GTP-binding protein SAR1A-like [K07953; EC 3.6.5.-]
* 103940494: GTP-binding protein SAR1A-like [K07953; EC 3.6.5.-]
* 103940495: GTP-binding protein SAR1A [K07953; EC 3.6.5.-]
* 103932006: GTP-binding protein SAR1A [K07953; EC 3.6.5.-]
* 103962305: GTP-binding protein SAR1A-like [K07953; EC 3.6.5.-]
* 103959322: GTP-binding protein SAR1A-like [K07953; EC 3.6.5.-]
* 103959323: GTP-binding protein SAR1A [K07953; EC 3.6.5.-]
* 103967165: GTP-binding protein SAR1A [K07953; EC 3.6.5.-]
* 103928462: protein transport protein SEC13 homolog B [K14004]
* 103944828: protein transport protein SEC13 homolog B-like [K14004]
* 103966624: protein transport protein SEC13 homolog B-like [K14004]
* 103942791: protein SEC13 homolog [K14004]
* 103945535: protein transport protein SEC31 homolog B-like isoform X1 [K14005]
* 103957619: protein transport protein SEC31 homolog B-like [K14005]
* 103940580: protein transport protein SEC23-like [K14006]
* 103951649: protein transport protein SEC23-like [K14006]
* 103928339: protein transport protein SEC23-like [K14006]
* 103962901: protein transport protein SEC23-like isoform X1 [K14006]
* 103965016: protein transport protein SEC23-like [K14006]
* 103962593: protein transport protein SEC23-like [K14006]
* 103966693: protein transport protein SEC23-like [K14006]
* 103942629: protein transport protein Sec24C-like [K14007]
* 103952220: protein transport protein Sec24-like At4g32640 [K14007]
* 103943144: protein transport protein Sec24-like At4g32640 [K14007]
* 103928241: protein transport protein Sec24-like At3g07100 [K14007]
* 103955325: protein transport protein Sec24-like At3g07100 [K14007]
* 103955329: protein transport protein Sec24-like At4g32640 [K14007]
* 103966045: protein transport protein Sec24-like At4g32640 [K14007]
* 103956602: protein transport protein Sec24-like At4g32640 isoform X1 [K14007]
* 103955866: protein transport protein Sec24-like At3g07100 [K14007]
* 103940000: UDP-glucose:glycoprotein glucosyltransferase-like [K11718; EC 2.4.1.-]
* 103946309: UDP-glucose:glycoprotein glucosyltransferase-like [K11718; EC 2.4.1.-]
* 103927850: protein disulfide isomerase-like 1-4 [K09580; EC 5.3.4.1]
* 103942621: protein disulfide-isomerase-like [K09580; EC 5.3.4.1]
* 103952581: protein disulfide-isomerase 5-2-like [K09580; EC 5.3.4.1]
* 103937287: protein disulfide-isomerase-like [K09580; EC 5.3.4.1]
* 103930424: protein disulfide isomerase-like 1-6 [K09580; EC 5.3.4.1]
* 103930453: protein disulfide isomerase-like 1-6 [K09580; EC 5.3.4.1]
* 103967953: protein disulfide-isomerase 5-2-like [K09580; EC 5.3.4.1]
* 103956775: protein disulfide isomerase-like 1-4 [K09580; EC 5.3.4.1]
* 103930571: probable protein disulfide-isomerase A6 [K09584; EC 5.3.4.1]
* 103942850: protein disulfide-isomerase erp38-like [K09584; EC 5.3.4.1]
* 103955002: protein disulfide isomerase-like 2-3 [K09584; EC 5.3.4.1]
* 103962302: probable protein disulfide-isomerase A6 [K09584; EC 5.3.4.1]
* 103951303: endoplasmic reticulum oxidoreductin-1-like isoform X2 [K10950; EC 1.8.4.-]
* 103930746: protein OS-9 homolog [K10088]
* 103949161: protein OS-9 homolog [K10088]
* 103953853: protein OS-9 homolog [K10088]
* 103966226: translocon-associated protein subunit alpha-like [K13249]
* 103966227: translocon-associated protein subunit alpha-like [K13249]
* 103966228: translocon-associated protein subunit alpha-like [K13249]
* 103966229: translocon-associated protein subunit alpha-like isoform X1 [K13249]
* 103936092: translocon-associated protein subunit beta-like [K13250]
* 103966569: translocon-associated protein subunit beta-like [K13250]
* 103951454: uncharacterized protein LOC103951454 [K14009]
* 103949437: B-cell receptor-associated protein 31-like [K14009]
* 103948199: uncharacterized protein LOC103948199 [K14009]
* 103944549: B-cell receptor-associated protein 31-like [K14009]
* 103938808: B-cell receptor-associated protein 31-like [K14009]
* 103927689: B-cell receptor-associated protein 31-like [K14009]
* 103961070: B-cell receptor-associated protein 31 [K14009]
* 103960012: B-cell receptor-associated protein 31-like [K14009]
* 103937325: derlin-2.2 [K13989]
* 103948154: derlin-2.2 [K13989]
* 103953232: derlin-2.2 [K13989]
* 103943923: derlin-1 [K13989]
* 103961923: derlin-1.1-like [K13989]
* 103959798: derlin-1.1-like [K13989]
* 103929929: plant UBX domain-containing protein 11-like isoform X2 [K24348]
* 103963468: UBX domain-containing protein 4 [K24348]
* 103955246: UBX domain-containing protein 4-like [K24348]
* 103953623: plant UBX domain-containing protein 11-like [K24348]
* 103943065: plant UBX domain-containing protein 2 [K14011]
* 103948217: plant UBX domain-containing protein 4-like [K14012]
* 103947355: plant UBX domain-containing protein 4 [K14012]
* 103954967: plant UBX domain-containing protein 4 [K14012]
* 103947695: cell division cycle protein 48 homolog [K13525]
* 103927454: cell division control protein 48 homolog D [K13525]
* 103965472: cell division control protein 48 homolog D-like [K13525]
* 103964823: cell division cycle protein 48 homolog [K13525]
* 103952984: cell division cycle protein 48 homolog [K13525]
* 103938783: NPL4-like protein 2 [K14015]
* 103937083: ubiquitin fusion degradation protein 1 homolog [K14016]
* 103943908: ubiquitin fusion degradation protein 1 homolog [K14016]
* 103954283: ubiquitin fusion degradation protein 1 homolog isoform X1 [K14016]
* 103966942: ubiquitin fusion degradation protein 1 homolog [K14016]
* 103964680: ubiquitin fusion degradation protein 1 homolog [K14016]
* 103945002: heat shock 70 kDa protein 6, chloroplastic-like [K03283]
* 103929472: heat shock cognate 70 kDa protein-like isoform X1 [K03283]
* 103931072: probable mediator of RNA polymerase II transcription subunit 37e [K03283]
* 103945383: heat shock 70 kDa protein-like [K03283]
* 103945384: heat shock 70 kDa protein-like [K03283]
* 103946362: stromal 70 kDa heat shock-related protein, chloroplastic-like [K03283]
* 103949050: heat shock 70 kDa protein-like [K03283]
* 103935268: heat shock cognate 70 kDa protein-like [K03283]
* 103935280: heat shock cognate 70 kDa protein-like [K03283]
* 103935290: heat shock cognate 70 kDa protein-like [K03283]
* 103935315: heat shock cognate 70 kDa protein-like [K03283]
* 103935325: heat shock cognate 70 kDa protein-like [K03283]
* 103948411: heat shock cognate 70 kDa protein 2 [K03283]
* 103948414: heat shock cognate 70 kDa protein-like [K03283]
* 103944940: heat shock cognate 70 kDa protein 2-like [K03283]
* 103945001: stromal 70 kDa heat shock-related protein, chloroplastic [K03283]
* 103956001: heat shock 70 kDa protein [K03283]
* 103956439: heat shock cognate 70 kDa protein-like isoform X1 [K03283]
* 103956440: heat shock cognate 70 kDa protein-like isoform X1 [K03283]
* 103956441: heat shock 70 kDa protein 18-like [K03283]
* 103966404: heat shock 70 kDa protein 18-like [K03283]
* 103963573: probable mediator of RNA polymerase II transcription subunit 37e [K03283]
* 103963598: heat shock cognate 70 kDa protein-like [K03283]
* 103933608: dnaJ protein homolog [K09503]
* 103928995: dnaJ protein homolog [K09503]
* 103957942: dnaJ protein homolog [K09503]
* 103943664: chaperone protein dnaJ 49 [K09518]
* 103958303: chaperone protein dnaJ 49-like [K09518]
* 103952262: heat shock protein 90-2 [K04079]
* 103956927: heat shock protein 90-2 [K04079]
* 103964327: heat shock protein 83-like [K04079]
* 103958215: heat shock protein 83 [K04079]
* 103966141: heat shock protein 83-like [K04079]
* 103966169: heat shock protein 83-like [K04079]
* 103930915: hsp70 nucleotide exchange factor fes1-like [K09562]
* 103930933: hsp70 nucleotide exchange factor fes1 [K09562]
* 103944727: hsp70 nucleotide exchange factor FES1 [K09562]
* 103948590: 17.4 kDa class III heat shock protein-like [K13993]
* 103949874: small heat shock protein, chloroplastic-like [K13993]
* 103953301: 18.1 kDa class I heat shock protein-like [K13993]
* 103953325: 15.4 kDa class V heat shock protein-like [K13993]
* 103927498: 17.1 kDa class II heat shock protein-like [K13993]
* 103927499: 17.1 kDa class II heat shock protein-like [K13993]
* 103927502: 17.1 kDa class II heat shock protein-like [K13993]
* 103927503: 17.1 kDa class II heat shock protein-like [K13993]
* 103927504: 17.9 kDa class II heat shock protein-like [K13993]
* 103948601: 17.4 kDa class III heat shock protein-like [K13993]
* 103940225: small heat shock protein, chloroplastic [K13993]
* 103936191: 16.9 kDa class I heat shock protein 2-like [K13993]
* 103936199: 18.1 kDa class I heat shock protein-like [K13993]
* 103936226: 18.5 kDa class I heat shock protein-like [K13993]
* 103937326: 15.4 kDa class V heat shock protein-like [K13993]
* 103951596: small heat shock protein, chloroplastic-like [K13993]
* 103943366: small heat shock protein, chloroplastic-like [K13993]
* 103948158: 15.4 kDa class V heat shock protein [K13993]
* 103942692: 16.9 kDa class I heat shock protein 2-like [K13993]
* 103942700: 18.2 kDa class I heat shock protein-like isoform X1 [K13993]
* 103942709: 16.9 kDa class I heat shock protein 2-like [K13993]
* 103952522: 17.1 kDa class II heat shock protein-like [K13993]
* 103936175: 18.1 kDa class I heat shock protein-like [K13993]
* 103936185: 18.1 kDa class I heat shock protein-like [K13993]
* 103946415: 16.9 kDa class I heat shock protein 1-like [K13993]
* 103932695: heat shock 22 kDa protein, mitochondrial-like [K13993]
* 103955267: 26.5 kDa heat shock protein, mitochondrial [K13993]
* 103959824: 23.6 kDa heat shock protein, mitochondrial-like [K13993]
* 103958131: 17.6 kDa class I heat shock protein-like [K13993]
* 103959948: LOW QUALITY PROTEIN: 15.7 kDa heat shock protein, peroxisomal [K13993]
* 103960954: class I heat shock protein-like [K13993]
* 103963260: 17.6 kDa class I heat shock protein [K13993]
* 103960307: 22.0 kDa class IV heat shock protein [K13993]
* 103963453: heat shock 22 kDa protein, mitochondrial-like [K13993]
* 103961953: 23.6 kDa heat shock protein, mitochondrial-like [K13993]
* 103955448: 17.1 kDa class II heat shock protein-like [K13993]
* 103959434: 15.7 kDa heat shock protein, peroxisomal-like [K13993]
* 103959693: class I heat shock protein-like [K13993]
* 103940610: ubiquitin thioesterase OTU1-like isoform X1 [K13719; EC 3.1.2.-]
* 103951354: ubiquitin thioesterase OTU1-like [K13719; EC 3.1.2.-]
* 103961813: ubiquitin thioesterase OTU1-like [K13719; EC 3.1.2.-]
* 103947490: ubiquitin receptor RAD23c-like [K10839]
* 103947820: ubiquitin receptor RAD23d [K10839]
* 103945402: ubiquitin receptor RAD23b-like [K10839]
* 103947149: ubiquitin receptor RAD23d-like [K10839]
* 103955100: ubiquitin receptor RAD23b-like isoform X1 [K10839]
* 103960249: ubiquitin receptor RAD23b [K10839]
* 103937699: ubiquitin domain-containing protein DSK2a-like [K04523]
* 103929613: ubiquitin domain-containing protein DSK2b-like isoform X1 [K04523]
* 103962424: ubiquitin domain-containing protein DSK2a-like [K04523]
* 103954417: peptide-N(4)-(N-acetyl-beta- glucosaminyl)asparagine amidase [K01456; EC 3.5.1.52]
* 103949440: ataxin-3 homolog isoform X1 [K11863; EC 3.4.22.-]
* 103959594: ataxin-3 homolog isoform X1 [K11863; EC 3.4.22.-]
* 103951013: probable ubiquitin conjugation factor E4 [K10597; EC 2.3.2.27]
* 103955772: probable ubiquitin conjugation factor E4 [K10597; EC 2.3.2.27]
* 103937127: eukaryotic translation initiation factor 2 subunit alpha-like [K03237]
* 103958644: eukaryotic translation initiation factor 2 subunit alpha [K03237]
* 103962970: subtilisin-like protease SBT6.1 isoform X1 [K08653; EC 3.4.21.112]
* 103958088: membrane-bound transcription factor site-2 protease homolog isoform X1 [K07765; EC 3.4.24.85]
* 103961737: serine/threonine-protein kinase/endoribonuclease IRE1b isoform X1 [K08852; EC 2.7.11.1, 3.1.26.-]
* 103959164: LOW QUALITY PROTEIN: serine/threonine-protein kinase/endoribonuclease IRE1a-like [K08852; EC 2.7.11.1, 3.1.26.-]
* 103959313: ubiquitin-conjugating enzyme E2 32 [K10578; EC 2.3.2.23]
* 103944946: ubiquitin-conjugating enzyme E2 7 [K10575; EC 2.3.2.23]
* 103948981: ubiquitin-conjugating enzyme E2 7-like [K10575; EC 2.3.2.23]
* 103930042: ubiquitin-conjugating enzyme E2 7 [K10575; EC 2.3.2.23]
* 103948405: ubiquitin-conjugating enzyme E2 7-like [K10575; EC 2.3.2.23]
* 103943302: ERAD-associated E3 ubiquitin-protein ligase HRD1B-like [K10601; EC 2.3.2.27]
* 103951511: ERAD-associated E3 ubiquitin-protein ligase HRD1B-like isoform X2 [K10601; EC 2.3.2.27]
* 103947622: E3 ubiquitin-protein ligase RMA1H1-like isoform X1 [K10666; EC 2.3.2.27]
* 103958851: RING finger protein 219 [K10666; EC 2.3.2.27]
* 103934602: E3 ubiquitin-protein ligase RMA1H1-like isoform X1 [K10666; EC 2.3.2.27]
* 103948527: E3 ubiquitin-protein ligase RMA1H1-like [K10666; EC 2.3.2.27]
* 103954244: E3 ubiquitin-protein ligase RNF185-like [K10666; EC 2.3.2.27]
* 103955443: E3 ubiquitin-protein ligase RNF185 isoform X1 [K10666; EC 2.3.2.27]
* 103963165: E3 ubiquitin-protein ligase RNF185-like [K10666; EC 2.3.2.27]
* 103931103: E3 ubiquitin-protein ligase RMA1H1-like [K10666; EC 2.3.2.27]
* 103944218: E3 ubiquitin-protein ligase RMA1H1-like [K10666; EC 2.3.2.27]
* 103950570: ERAD-associated E3 ubiquitin-protein ligase component HRD3A [K14026]
* 103946929: ERAD-associated E3 ubiquitin-protein ligase component HRD3A-like [K14026]
* 103932670: E3 ubiquitin protein ligase RIN2-like isoform X1 [K10636; EC 2.3.2.36]
* 103959825: E3 ubiquitin protein ligase RIN2-like isoform X1 [K10636; EC 2.3.2.36]
* 103963396: E3 ubiquitin protein ligase RIN2-like [K10636; EC 2.3.2.36]
* 103961957: E3 ubiquitin protein ligase RIN2-like isoform X1 [K10636; EC 2.3.2.36]
* 103927100: E3 ubiquitin-protein ligase CHIP-like [K09561; EC 2.3.2.27]
* 103932444: E3 ubiquitin-protein ligase CHIP-like [K09561; EC 2.3.2.27]
* 103961379: E3 ubiquitin-protein ligase CHIP-like [K09561; EC 2.3.2.27]
* 103967578: ubiquitin-conjugating enzyme E2 28-like [K06689; EC 2.3.2.23]
* 103960195: ubiquitin-conjugating enzyme E2 28 [K06689; EC 2.3.2.23]
* 103941719: ubiquitin-conjugating enzyme E2-17 kDa [K06689; EC 2.3.2.23]
* 103948066: ubiquitin-conjugating enzyme E2-17 kDa-like [K06689; EC 2.3.2.23]
* 103930228: ubiquitin-conjugating enzyme E2 28-like [K06689; EC 2.3.2.23]
* 103938409: ubiquitin-conjugating enzyme E2-17 kDa-like [K06689; EC 2.3.2.23]
* 103942580: ubiquitin-conjugating enzyme E2-17 kDa [K06689; EC 2.3.2.23]
* 103946119: ubiquitin-conjugating enzyme E2-17 kDa-like [K06689; EC 2.3.2.23]
* 103958173: ubiquitin-conjugating enzyme E2-17 kDa-like [K06689; EC 2.3.2.23]
* 103960203: ubiquitin-conjugating enzyme E2 28 [K06689; EC 2.3.2.23]
* 103963312: ubiquitin-conjugating enzyme E2 28-like [K06689; EC 2.3.2.23]
* 103965620: ubiquitin-conjugating enzyme E2 28-like [K06689; EC 2.3.2.23]
* 103965880: ubiquitin-conjugating enzyme E2-17 kDa [K06689; EC 2.3.2.23]
* 103965604: ubiquitin-conjugating enzyme E2 28-like [K06689; EC 2.3.2.23]
* 103957361: ubiquitin-conjugating enzyme E2 11-like [K06689; EC 2.3.2.23]
* 103963496: ubiquitin-conjugating enzyme E2 4-like isoform X1 [K06689; EC 2.3.2.23]
* 103942118: RING-box protein 1a-like [K03868; EC 2.3.2.32]
* 103964642: RING-box protein 1a [K03868; EC 2.3.2.32]
* 103932020: cullin-1-like isoform X1 [K03347]
* 103958577: cullin-1-like isoform X1 [K03347]
* CUL1 (103943638): uncharacterized protein LOC103943638 [K03347]
* 103967396: cullin-1 [K03347]
* 103952296: SKP1-like protein 1A [K03094]
* 103953139: uncharacterized protein LOC103953139 [K03094]
* 103927489: SKP1-like protein 1B [K03094]
* 103928201: SKP1-like protein 11 [K03094]
* 103933733: SKP1-like protein 11 [K03094]
* 103946630: SKP1-like protein 1A [K03094]
* 103965592: SKP1-like protein 1B [K03094]
* 108866301: S-phase kinase-associated protein 1-like [K03094]
* 103962385: SKP1-like protein 1A [K03094]
* 103958459: SKP1-like protein 1B [K03094]
* 103953452: SKP1-like protein 1A [K03094]
* 103967768: SKP1-like protein 1A [K03094]
* 103962057: SKP1-like protein 1A [K03094]
* 103962058: SKP1-like protein 1A [K03094]
* 103962061: SKP1-like protein 1A [K03094]
* 103962088: SKP1-like protein 1A [K03094]

Compounds on the reference map, across all species
Calcium cation; (Glc)3 (GlcNAc)2 (Man)9 (Asn)1; (Glc)1 (GlcNAc)2 (Man)9 (Asn)1; (GlcNAc)2 (Man)9 (Asn)1; (GlcNAc)2 (Man)5 (Asn)1; (GlcNAc)2 (Man)8 (Asn)1

Related pathways
* N-Glycan biosynthesis; Proteasome; Protein export
